AGORA2 Eggerthella sp 1 3 56FAA: NAD metabolism
Organism: Eggerthella sp 1 3 56FAA
9 reactions and 8 genes.

- ATP + NAD+ -> ADP + H+ + NADP+ in the cytosol. NAD Kinase (EC 2.7.1.23), encoded by 665943.3.peg.2423.
- dTTP + NAD+ -> dTDP + H+ + NADP+ in the cytosol. NAD kinase (dTTP) (EC 2.7.1.23), encoded by 665943.3.peg.2423.
- phosphate + N-Ribosylnicotinamide <-> H+ + Nicotinamide + alpha-D-Ribose 1-phosphate in the cytosol. Purine-Nucleoside Phosphorylase (EC 2.4.2.-, 2.4.2.1), encoded by 665943.3.peg.773.
- H2O + Nicotinamide -> Nicotinate + Ammonium in the cytosol. nicotinamidase (EC 3.5.1.19), encoded by 665943.3.peg.1522 or 665943.3.peg.1708.
- H+ + Nicotinate + 5-Phospho-alpha-D-ribose 1-diphosphate -> Nicotinate D-ribonucleotide + Diphosphate in the cytosol. NAPRTase (EC 2.4.2.11), encoded by 665943.3.peg.569.
- ATP + H+ + Nicotinate D-ribonucleotide -> Deamino-NAD+ + Diphosphate in the cytosol. Nicotinate-Nucleotide Adenylyltransferase (EC 2.7.7.1, 2.7.7.18), encoded by 665943.3.476.peg.
- ATP + Deamino-NAD+ + Ammonium -> AMP + H+ + NAD+ + Diphosphate in the cytosol. NAD synthase (nh3) (EC 6.3.1.5, 6.3.5.1), encoded by 665943.3.1106.peg.
- H2O + Nicotinate D-ribonucleotide -> Nicotinate D-ribonucleoside + phosphate in the cytosol. Nicotinate D-Ribonucleotide Phosphohydrolase (EC 3.1.3.-, 3.1.3.5), encoded by 665943.3.peg.1504.
- H+ + Nicotinate + alpha-D-Ribose 1-phosphate <-> Nicotinate D-ribonucleoside + phosphate in the cytosol. nucleotide phosphatase (EC 2.4.2.1), encoded by 665943.3.peg.773.